AMP biosynthesis via salvage pathway in Psychrosphaera haliotis

Class: Purine metabolism. Proteins placed by automatic annotation (unreviewed entries).

Sub-pathway: AMP from ADP
Step 1 of 1: adenylate kinase (EC 2.7.4.3). Genes: adk (GNP35_02795, A0A6N8FAU6)
  AMP + ATP = 2 ADP [RHEA:12973]

Sub-pathway: AMP from adenine
Step 1 of 1: adenine phosphoribosyltransferase (EC 2.4.2.7). Genes: apt (GNP35_02830, A0A6N8F8W6)
  AMP + diphosphate = 5-phospho-alpha-D-ribose 1-diphosphate + adenine [RHEA:16609]
